Organism: Arabidopsis thaliana
Source: PlantRegMap

Targets with a motif in open or footprinted chromatin (207):
ABCC12, ACT7, ALIS5, APC4, APO2, APS4, APX1, ASHH3, AT1G01115, AT1G06900, AT1G07210, AT1G07580, AT1G07885, AT1G07990, AT1G09995, AT1G10850, AT1G10890, AT1G14345, AT1G15350, AT1G15930, AT1G20210, AT1G24040, AT1G24050, AT1G24350, AT1G32360,
AT1G32810, AT1G50160, AT1G50620, AT1G53560, AT1G53790, AT1G53800, AT1G54355, AT1G55090, AT1G55880, AT1G55890, AT1G56140, AT1G63230, AT1G69480, AT1G69485, AT1G69550, AT1G70518, AT1G72860, AT1G74270, AT1G74280, AT1G74300, AT1G76170, AT1G77992, AT2G01060, AT2G01070, AT2G14080,
AT2G14255, AT2G18770, AT2G20330, AT2G22180, AT2G24060, AT2G25890, AT2G37520, AT2G37530, AT2G39960, AT2G40081, AT2G41780, AT2G41800, AT2G42390, AT2G42425, AT2G44140, AT2G45520, AT2G46040, AT2G47370, AT2G48160, AT3G01360, AT3G01400, AT3G03460, AT3G03680, AT3G06170, AT3G09410,
AT3G09630, AT3G09850, AT3G12590, AT3G12685, AT3G18860, AT3G45660, AT3G47070, AT3G47530, AT3G49410, AT3G49510, AT3G50400, AT3G54080, AT3G56340, AT3G57900, AT3G57910, AT3G58760, AT3G60070, AT3G60380, AT3G62528, AT4G11000, AT4G12710, AT4G14900, AT4G15563, AT4G21520, AT4G25150,
AT4G25386, AT4G27640, AT4G33700, AT4G34035, AT4G36520, AT4G39570, AT5G06220, AT5G06260, AT5G06265, AT5G06480, AT5G11280, AT5G13590, AT5G13950, AT5G16410, AT5G16420, AT5G19050, AT5G19300, AT5G20030, AT5G22315, AT5G28750, AT5G40490, AT5G42050, AT5G48900, AT5G51730, AT5G52545,
AT5G54860, AT5G57815, AT5G59613, AT5G60030, AT5G61170, AT5G63480, AT5G65205, AT5G65495, AT5G65615, AUR2, BPC5, BTI2, CAT6, CBF1, CBP60G, CFM2, CLPP6, CLPR4, CPSUFE, CYP86A2, DUF4, ELF4, EMB2719, ESE3, EXO84B,
FAP1, FLA2, GAMMA CAL1, GAUT3, GGT1, GolS2, HAP8, HCEF1, HINT 2, IQD22, IRT2, KAO2, LHCB4.2, LPAT5, MBD10, MBD9, mtHsc70-1, MYA2, MYB31, MYB51, NF-YB13, NF-YC4, NUDT7, OCP3, OEP6,
PEN3, PFC1, PGSIP2, PIP1B, PLP3b, PRD3, PSRP6, PyrD, RAB18, RAD4, RDR6, REF4, RPN12b, RUL1, RUP2, SAP10, SERK1, SKIP1, TAF6B, TEJ, TGH, TOM5, TPP, TPR9, TRFL7,
U60.2F, UBQ11, UGLYAH, UGT71C2, VMA10, WLIM2b, XTH16

Regulon: AT1G20640 targets
